Pathway: Alanine, aspartate and glutamate metabolism - Bidens hawaiensis
KEGG pathway bhw00250
Organism: Bidens hawaiensis (Eukaryotes > Plants > Eudicots > Daisy family)
Projected from a reference pathway through KEGG orthologs, so not all of it need apply to this organism.
Only part of this genome's gene assignments is listed here.
Class: Metabolism > Amino acid metabolism

Reactions:
  L-Glutamate => 4-Aminobutanoate. L-Glutamate <=> 4-Aminobutanoate + CO2 (R00261, EC 4.1.1.15). Catalysed by glutamate decarboxylase: 143554512.
  L-Glutamate <=> Ammonia + 2-Oxoglutarate. L-Glutamate + NAD+ + H2O <=> 2-Oxoglutarate + Ammonia + NADH + H+ (R00243, EC 1.4.1.3). Catalysed by glutamate dehydrogenase (NAD(P)+): 143542726.
  L-Glutamine + 2-Oxoglutarate => L-Glutamate. 2 L-Glutamate + NAD+ <=> L-Glutamine + 2-Oxoglutarate + NADH + H+ (R00093, EC 1.4.1.14). Catalysed by glutamate synthase (NADH): 143558868.
  L-Glutamate <=> Ammonia + 2-Oxoglutarate. L-Glutamate + NADP+ + H2O <=> 2-Oxoglutarate + Ammonia + NADPH + H+ (R00248, EC 1.4.1.3, 1.4.1.4). Catalysed by glutamate dehydrogenase (NAD(P)+): 143542726; glutamate dehydrogenase (NADP+): 143534355.
  L-Glutamate => L-Glutamine. ATP + L-Glutamate + Ammonia <=> ADP + Orthophosphate + L-Glutamine (R00253, EC 6.3.1.2). Catalysed by glutamine synthetase: 143538154.
  L-Aspartate <=> Oxaloacetate. L-Aspartate + 2-Oxoglutarate <=> Oxaloacetate + L-Glutamate (R00355, EC 2.6.1.1). Catalysed by aspartate aminotransferase, chloroplastic: 143542598.
  L-Aspartate <=> L-Asparagine. ATP + L-Aspartate + L-Glutamine + H2O <=> AMP + Diphosphate + L-Asparagine + L-Glutamate (R00578, EC 6.3.5.4). Catalysed by asparagine synthase (glutamine-hydrolysing): 143554889.
  N6-(1,2-Dicarboxyethyl)-AMP => Fumarate. N6-(1,2-Dicarboxyethyl)-AMP <=> Fumarate + AMP (R01083, EC 4.3.2.2). Catalysed by adenylosuccinate lyase: 143550365.
  L-Aspartate => N-Carbamoyl-L-aspartate. Carbamoyl phosphate + L-Aspartate <=> Orthophosphate + N-Carbamoyl-L-aspartate (R01397, EC 2.1.3.2). Catalysed by aspartate carbamoyltransferase catalytic subunit: 143574035.
  N-(L-Arginino)succinate => Fumarate. N-(L-Arginino)succinate <=> Fumarate + L-Arginine (R01086, EC 4.3.2.1). Catalysed by argininosuccinate lyase: 143584040.
